Pectin degradation in Chitinophaga ginsengisoli

Class: Glycan metabolism. Proteins placed by automatic annotation (unreviewed entries).

Sub-pathway: 2-dehydro-3-deoxy-D-gluconate from pectin
Step 1 of 5: pectinesterase (EC 3.1.1.11). Genes: CLV42_106128 (A0A2P8G736)
  [(1->4)-alpha-D-galacturonosyl methyl ester](n) + n H2O = [(1->4)-alpha-D-galacturonosyl](n) + n methanol + n H(+) [RHEA:22380]
Step 4 of 5: 5-dehydro-4-deoxy-D-glucuronate isomerase (EC 5.3.1.17). Genes: kduI (CLV42_113168, A0A2P8FUT3)
  5-dehydro-4-deoxy-D-glucuronate = 3-deoxy-D-glycero-2,5-hexodiulosonate [RHEA:23896]
